Organism: Sphingomonas lacunae. Proteins placed by automatic annotation (unreviewed entries).

Sub-pathway: L-isoleucine from 2-oxobutanoate
Step 1 of 4: acetolactate synthase (EC 2.2.1.6). Genes: ilvN (GV829_12705, A0A6M4AXS2), GV829_12700 (A0A6M4B1C3)
  2 pyruvate + H(+) = (2S)-2-acetolactate + CO2 [RHEA:25249]
Step 2 of 4: ketol-acid reductoisomerase (NADP(+)) (EC 1.1.1.86); ketol-acid reductoisomerase [NAD(P)(+)] (EC 1.1.1.383). Genes: ilvC (GV829_12710, A0A6M4AVP1)
  (2R)-2,3-dihydroxy-3-methylbutanoate + NADP(+) = (2S)-2-acetolactate + NADPH + H(+) [RHEA:22068]
  (2R,3R)-2,3-dihydroxy-3-methylpentanoate + NADP(+) = (S)-2-ethyl-2-hydroxy-3-oxobutanoate + NADPH + H(+) [RHEA:13493]
Step 3 of 4: dihydroxy-acid dehydratase (EC 4.2.1.9). Genes: ilvD (GV829_11990, A0A6M4B130)
  (2R)-2,3-dihydroxy-3-methylbutanoate = 3-methyl-2-oxobutanoate + H2O [RHEA:24809]
  (2R,3R)-2,3-dihydroxy-3-methylpentanoate = (S)-3-methyl-2-oxopentanoate + H2O [RHEA:27694]
Step 4 of 4: branched-chain-amino-acid transaminase (EC 2.6.1.42). Genes: GV829_02965 (A0A6M4AR13)
  L-leucine + 2-oxoglutarate = 4-methyl-2-oxopentanoate + L-glutamate [RHEA:18321]
  L-valine + 2-oxoglutarate = 3-methyl-2-oxobutanoate + L-glutamate [RHEA:24813]
  L-isoleucine + 2-oxoglutarate = (S)-3-methyl-2-oxopentanoate + L-glutamate [RHEA:24801]

Pathway: L-isoleucine biosynthesis (amino-acid biosynthesis) in Sphingomonas lacunae.
